Organism: Bifidobacterium ruminantium. Proteins placed by automatic annotation (unreviewed entries).

Sub-pathway: L-glutamate 5-semialdehyde from L-glutamate
Step 1 of 2: glutamate 5-kinase (EC 2.7.2.11). Genes: proB (BRUM_0641, A0A087CW50)
  L-glutamate + ATP = L-glutamyl 5-phosphate + ADP [RHEA:14877]
Step 2 of 2: glutamate-5-semialdehyde dehydrogenase (EC 1.2.1.41). Genes: proA (BRUM_1074, A0A087D2V4)
  L-glutamate 5-semialdehyde + phosphate + NADP(+) = L-glutamyl 5-phosphate + NADPH + H(+) [RHEA:19541]

Sub-pathway: L-proline from L-glutamate 5-semialdehyde
Step 1 of 1: pyrroline-5-carboxylate reductase (EC 1.5.1.2). Genes: proC (BRUM_1165, A0A087D1I5)
  L-proline + NAD(+) = (S)-1-pyrroline-5-carboxylate + NADH + 2 H(+) [RHEA:14105]
  L-proline + NADP(+) = (S)-1-pyrroline-5-carboxylate + NADPH + 2 H(+) [RHEA:14109]

Pathway: L-proline biosynthesis (amino-acid biosynthesis) in Bifidobacterium ruminantium.
